pyridoxal 5'-phosphate salvage I

Organism: Physcomitrella patens
Source: MossCyc enzyme list, placed on PMN pathways by enzyme name (computationally predicted pathway/genome database)

Reaction steps:
1. H+ + NADPH + pyridoxal <=> NADP+ + pyridoxine (EC 1.1.1.65; PYRIDOXINE-4-DEHYDROGENASE-RXN)
   enzyme: pyridoxine 4-dehydrogenase, encoded by Pp3c1_4350, Pp3c3_32330, Pp3c15_6290
2. ATP + pyridoxine => H+ + ADP + pyridoxine 5'-phosphate (EC 2.7.1.35; PNKIN-RXN)
   no enzyme is linked to this step in the database
3. dioxygen + pyridoxine 5'-phosphate => hydrogen peroxide + pyridoxal 5'-phosphate (EC 1.4.3.5; PNPOXI-RXN)
   enzyme: pyridoxine 5'-phosphate oxidase, encoded by Pp3c2_19610, Pp3c7_90
4. ATP + pyridoxamine => H+ + ADP + pyridoxamine 5'-phosphate (EC 2.7.1.35; PYRAMKIN-RXN)
   no enzyme is linked to this step in the database
5. dioxygen + H2O + pyridoxamine 5'-phosphate => ammonium + hydrogen peroxide + pyridoxal 5'-phosphate (EC 1.4.3.5; PMPOXI-RXN)
   enzyme: pyridoxamine 5'-phosphate oxidase, encoded by Pp3c2_19610, Pp3c7_90
6. pyridoxal + ATP => pyridoxal 5'-phosphate + H+ + ADP (EC 2.7.1.35; PYRIDOXKIN-RXN)
   enzyme: pyridoxal kinase, encoded by Pp3c11_8570, Pp3c7_20600

Genes (7): Pp3c1_4350, Pp3c3_32330, Pp3c15_6290, Pp3c2_19610, Pp3c7_90, Pp3c11_8570, Pp3c7_20600

Identifier: PLPSAL-PWY
Synonyms: vitamin B6 salvage I
Pathway class: Vitamin B6 Biosynthesis
Evidence in the reference record: experimental

Summary (from the reference record of this pathway):
General background: Vitamin B6 (VB6) exists in various forms such as the vitamers pyridoxal, pyridoxine and pyridoxamine from which the corresponding phosphorylated derivatives are formed. The active form of vitamin B6, i.e. pyridoxal 5'-phosphate (PLP) is metabolized via two pathways, the de novo biosynthetic pathway and the salvage pathway (this pathway) [PMID 16157873] [PMID 17512961]. VB6 is of essential importance for the survival of any organism as it acts as coenzyme for many enzymes (e.g. transaminases, decarboxylases, dehydratases, racemases) involved in the metabolism of amino acids [PMID 2192609]. In addition, VB6 has been shown to possess a perceived anti-oxidative property which biological significance however remains to be determined [PMID 10687384]. Animals do not have the metabolic ability to biosynthesize VB6 and have to intake the vitamin in their diet. It has been a subject of research to evaluate the evolution of the biosynthesis of vitamin B6 and derivatives in eubacteria, archaebacteria, and eukaryotes indicating the dynamic nature of this pathway, retention of enzymes/reactions involved in the interconversion of a range of vitamers [PMID 10024608] and the resulting differentiation of heterotrophy among the various species [PMID 15483325]. About the pathway: The pyridoxal 5'-phosphate salvage pathway comprises two main reactions catalyzed by pyridoxal kinase (PK) and pyridoxine 5'-phosphate oxidase (PPOX). The former enzyme catalyzes the transfer of a phosphate group from ATP to the 5-hydroxyl group of the B6 vitamers pyridoxal, pyridoxine and pyridoxamine, hence creating either the final pyridoxal 5'-phosphate (PLP) or the phosphorylated intermediates of pyridoxine and pyridoxamine. The enzyme has been isolated from and partially characterized in Arabidopsis thaliana being shown a close similarity to the structure of the mammalian counterpart enzyme [PMID 12244454]. In addition, pyridoxal kinase from Arabidopsis also was shown to contribute to the regulation of Na(+) and K(+) homeostasis [PMID 11910005] and root hair development in Arabidopsis [PMID 12068103]. The 5'-phosphorylated intermediates of pyridoxine and pyridoxamine are substrates for the bifunctional pyridoxine (pyridoxamine) 5'-phosphate oxidase (PPOX) catalyzing their oxidative conversion to pyridoxal 5'-phosphate (PLP). Two isoforms of this enzyme had been partially purified and characterized from wheat expressing different preferences for either pyridoxine 5'- phosphate alone or for both pyridoxine and pyridoxamine 5'-phosphate [PMID 7138019]. The gene encoding PPOX has also been cloned from Arabidopsis, recombinant expressed and partially characterized. In contrary to pyridoxal kinase (PK) predicted to be a cytosolic protein [PMID 12068103] the gene encoding pyridoxine (pyridoxamine) 5'-phosphate oxidase carries a N-terminal plastidial targeting signal [PMID 17224143].
